One subsystem of Lactobacillus kisonensis DSM 19906 = JCM 15041 (Tjmoutinho/Lactobacillus), a genome-scale metabolic model of Lentilactobacillus kisonensis DSM 19906 = JCM 15041: 10 reactions and 19 genes.
The model file names no subsystems; reactions are grouped by the subsystem or pathway that their identifiers have in BiGG, VMH, KEGG or MetaCyc, so a group may be only a fragment of its pathway.

reaction | equation | compartment | EC | gene rule | PMID
(R)-Lactate:ferricytochrome-c 2-oxidoreductase | 2 Cytochrome c3+ + D-Lactate ⇌ Pyruvate + 2 H+ + 2 Cytochrome c2+ | cytosol | 1.1.2.4 | 1423766_._3_._peg_._1239 or 1423766_._3_._peg_._2715 or 1423766_._3_._peg_._2992 | -
Pyruvate:oxygen 2-oxidoreductase (phosphorylating) | O2 + Phosphate + Pyruvate + H+ → CO2 + H2O2 + Acetylphosphate | cytosol | 1.2.3.3 | 1423766_._3_._peg_._2242 or 1423766_._3_._peg_._3329 or 1423766_._3_._peg_._3330 | -
diphosphate:acetate phosphotransferase | PPi + Acetate ⇌ Phosphate + Acetylphosphate | cytosol | 2.7.2.12 | 1423766_._3_._peg_._1376 or 1423766_._3_._peg_._4028 | -
(R)-Lactate:NAD+ oxidoreductase | NAD + D-Lactate ⇌ NADH + Pyruvate + H+ | cytosol | 1.1.1.28 | (1423766_._3_._peg_._1239 or 1423766_._3_._peg_._2715 or 1423766_._3_._peg_._2992) or (1423766_._3_._peg_._1239 or 1423766_._3_._peg_._2715 or 1423766_._3_._peg_._2992) | -
(S)-Lactate:ferricytochrome-c 2-oxidoreductase | 2 Cytochrome c3+ + L-Lactate ⇌ Pyruvate + 2 H+ + 2 Cytochrome c2+ | cytosol | 1.1.2.3 | 1423766_._3_._peg_._1245 or 1423766_._3_._peg_._2824 or 1423766_._3_._peg_._3447 or 1423766_._3_._peg_._3448 | -
phosphate:oxaloacetate carboxy-lyase (adding phosphate;phosphoenolpyruvate-forming) | Phosphate + Oxaloacetate + H+ ⇌ H2O + CO2 + Phosphoenolpyruvate | cytosol | 4.1.1.31 | 1423766_._3_._peg_._1991 | -
oxaloacetate carboxy-lyase (pyruvate-forming) | Oxaloacetate + H+ → CO2 + Pyruvate | cytosol | 1.1.1.38, 1.1.1.40, 4.1.1.112 | 1423766_._3_._peg_._116 | -
(S)-lactaldehyde:NAD+ oxidoreductase | H2O + NAD + L-Lactaldehyde ⇌ NADH + 2 H+ + L-Lactate | cytosol | 1.2.1.-, 1.2.1.21, 1.2.1.22 | 1423766_._3_._peg_._2311 | -
(S)-lactate acetaldehyde-lyase (formate-forming) | L-Lactate ⇌ Formate + Acetaldehyde | cytosol | 4.1.2.36 | 1423766_._3_._peg_._4017 or 1423766_._3_._peg_._887 or 1423766_._3_._peg_._888 | -
(S)-malate:NAD+ oxidoreductase (decarboxylating) | NAD + L-Malate → NADH + CO2 + Pyruvate | cytosol | 1.1.1.38, 1.1.1.39 | 1423766_._3_._peg_._1766 | -

Subsystem: Pyruvate metabolism